D-tagatose 6-phosphate degradation in Photobacterium damselae subsp. damselae CIP 102761

Class: Carbohydrate metabolism. Proteins placed by automatic annotation (unreviewed entries).

Other members. Genes: VDA_001060 (D0Z3Q9), VDA_001082 (D0Z3T1)
